One subsystem of KBase model GCF_000026105.1, a genome-scale metabolic model of Pseudomonas entomophila L48: 15 reactions and 19 genes.
The model file names no subsystems; reactions are grouped by the subsystem or pathway that their identifiers have in BiGG, VMH, KEGG or MetaCyc, so a group may be only a fragment of its pathway.

reaction | equation | compartment | EC | gene rule | PMID
acetyl-CoA:L-serine O-acetyltransferase | Acetyl-CoA + L-Serine => CoA + O-Acetyl-L-serine | cytosol | 2.3.1.30 | cysE [PSEEN_RS04685] and PSEEN_RS11370 and epsC [PSEEN_RS00930] | -
O3-acetyl-L-serine:hydrogen-sulfide 2-amino-2-carboxyethyltransferase | H2S + O-Acetyl-L-serine => Acetate + L-Cysteine | cytosol | 2.5.1.47, 2.5.1.65 | cysK [PSEEN_RS18500] or cysM [PSEEN_RS06325] | -
L-Cysteine hydrogen-sulfide-lyase (deaminating; pyruvate-forming) | H2O + L-Cysteine => NH3 + Pyruvate + H+ + H2S | cytosol | 4.1.99.1, 4.4.1.1, 4.4.1.28 | PSEEN_RS18625 | -
O4-succinyl-L-homoserine:hydrogen sulfide S-(3-amino-3-carboxypropyl)transferase | H2S + O-Succinyl-L-homoserine => Succinate + Homocysteine | cytosol | 2.5.1.-, 2.5.1.48 | PSEEN_RS09860 and PSEEN_RS07915 | -
5-Methyltetrahydropteroyltri-L-glutamate:L-homocysteine S-methyltransferase | Homocysteine + 5-Methyltetrahydropteroyltri-L-glutamate <=> L-Methionine + Tetrahydropteroyltri-L-glutamate | cytosol | 2.1.1.14 | PSEEN_RS12725 and metE [PSEEN_RS21470] | -
ATP:L-methionine S-adenosyltransferase | H2O + ATP + L-Methionine => Phosphate + PPi + S-Adenosyl-L-methionine + H+ | cytosol | 2.5.1.6 | metK [PSEEN_RS23230] | -
L-methionine:oxidized-thioredoxin S-oxidoreductase | H2O + L-Methionine + trdox <=> L-Methionine S-oxide + trdrd | cytosol | 1.8.4.13, 1.8.4.14 | msrA [PSEEN_RS23805] | -
O-acetyl-L-homoserine acetate-lyase (L-homocysteine forming) | H2S2O3 + O-Acetyl-L-homoserine + trdrd => Acetate + H+ + Sulfite + Homocysteine + trdox | cytosol | - | PSEEN_RS11165 and PSEEN_RS09860 and PSEEN_RS07915 | -
5-Methyltetrahydrofolate:L-homocysteine S-methyltransferase | Homocysteine + 5-Methyltetrahydrofolate <=> L-Methionine + Tetrahydrofolate | cytosol | 2.1.1.13 | metH [PSEEN_RS15635] | -
2-keto-4-methylthiobutyrate transamination | L-Glutamate + 4-methylthio 2-oxobutyrate <=> 2-Oxoglutarate + L-Methionine | cytosol | 2.6.1.5, 2.6.1.57 | PSEEN_RS04775 | -
S-Adenosyl-L-homocysteine hydrolase | H2O + S-Adenosyl-homocysteine <=> Homocysteine + Adenosine | cytosol | 3.3.1.1 | ahcY [PSEEN_RS23285] | -
O-acetyl-L-homoserine:hydrogen sulfide S-(3-amino-3-carboxypropyl)transferase | H2S + O-Acetyl-L-homoserine => Acetate + Homocysteine | cytosol | 2.5.1.49, 4.2.99.10 | PSEEN_RS11165 and PSEEN_RS09860 and PSEEN_RS07915 | -
5-Methylthio-5-deoxy-D-ribose-1-phosphate ketol-isomerase | methylthioribose-1-phosphate <=> methylthioribulose-1-phosphate | cytosol | 5.3.1.23 | mtnA [PSEEN_RS06900] | -
Acetyl-CoA:L-homoserine O-acetyltransferase | Acetyl-CoA + L-Homoserine => CoA + O-Acetyl-L-homoserine | cytosol | 2.3.1.31 | metX [PSEEN_RS01435] | -
1,2-dihydroxy-5-(methylthio)pent-1-en-3-one:oxygen oxidoreductase (formate-forming) | O2 + 1,2-dihydroxy-3-keto-5-methylthiopentene => Formate + 2 H+ + 4-methylthio 2-oxobutyrate | cytosol | 1.13.11.54 | PSEEN_RS07100 | -

Genes: cysE, PSEEN_RS11370, epsC, cysK, cysM, mtnA, PSEEN_RS09860, PSEEN_RS07915, PSEEN_RS11165, PSEEN_RS12725, metE, PSEEN_RS18625, metK, msrA, metX, PSEEN_RS04775, PSEEN_RS07100, metH, ahcY

Subsystem: Cysteine and methionine metabolism